CEPT1
Organism: Homo sapiens
Evidence: text mining, prediction, high-throughput screens or automatic expansion of pathway diagrams; not curated as such by hand
Identifier: Q9Y6K0
Protein name: Choline/ethanolaminephosphotransferase 1

Text-mined or predicted regulation:
Transcription factors without a cited paper, each regulates transcription of CEPT1: ARID2, E2F5 [ReMap, DoRothEA confidence D]; CEBPA, E2F4, EGR1, ETS1, FOS, HNF4A, SPI1, TFAP2C [PAZAR, DoRothEA confidence D]; ZBTB11 [ARACNe-GTEx, ReMap, DoRothEA confidence C]